Ascorbate and aldarate metabolism - Bifidobacterium pullorum subsp. gallinarum
KEGG pathway bgx00053
Organism: Bifidobacterium pullorum subsp. gallinarum (Prokaryotes > Bacteria > Actinomycetota > Bifidobacterium)
Projected from a reference pathway through KEGG orthologs, so not all of it need apply to this organism.
Class: Metabolism > Carbohydrate metabolism

[Reactions]
* L-Ribulose 5-phosphate <=> D-Xylulose 5-phosphate (R05850, EC 5.1.3.4). Catalysed by L-ribulose-5-phosphate 4-epimerase: ESN35_01825.
* D-Glucuronolactone <=> D-Glucarate. D-Glucuronolactone + NAD+ + 2 H2O <=> D-Glucarate + NADH + H+ (R02957, EC 1.2.1.3). Catalysed by aldehyde dehydrogenase (NAD+): ESN35_07795.
* 2,5-Dioxopentanoate <=> 2-Oxoglutarate. 2,5-Dioxopentanoate + NADP+ + H2O <=> 2-Oxoglutarate + NADPH + H+ (R00264, EC 1.2.1.3). Catalysed by aldehyde dehydrogenase (NAD+): ESN35_07795.
